L-serine biosynthesis in Ureibacillus thermosphaericus

Class: Amino-acid biosynthesis. Proteins placed by automatic annotation (unreviewed entries).

Sub-pathway: L-serine from 3-phospho-D-glycerate
Step 1 of 3: phosphoglycerate dehydrogenase (EC 1.1.1.95); 2-oxoglutarate reductase (EC 1.1.1.399). Genes: HNR36_002032 (A0A840PUT8)
  (2R)-3-phosphoglycerate + NAD(+) = 3-phosphooxypyruvate + NADH + H(+) [RHEA:12641]
  (R)-2-hydroxyglutarate + NAD(+) = 2-oxoglutarate + NADH + H(+) [RHEA:49612]
Step 2 of 3: phosphoserine transaminase (EC 2.6.1.52). Genes: serC (HNR36_002976, A0A840PVT5)
  O-phospho-L-serine + 2-oxoglutarate = 3-phosphooxypyruvate + L-glutamate [RHEA:14329]
  4-(phosphooxy)-L-threonine + 2-oxoglutarate = (R)-3-hydroxy-2-oxo-4-phosphooxybutanoate + L-glutamate [RHEA:16573]
